Transferases: glycosyltransferases (EC 2.4) in the metabolic network rhea_HAEIN of Haemophilus influenzae (strain ATCC 51907 / DSM 11121 / KW20 / Rd)

- purine-nucleoside phosphorylase: alpha-D-ribose 1-phosphate + hypoxanthine <=> inosine + phosphate [generic compartment 1]. Genes: HI_0175. EC 2.4.2.1, 2.4.2.28
- purine-nucleoside phosphorylase: alpha-D-ribose 1-phosphate + adenine <=> adenosine + phosphate [generic compartment 1]. Genes: HI_0175. EC 2.4.2.1, 2.4.2.28
- GMP + diphosphate <=> 5-phospho-alpha-D-ribose 1-diphosphate + guanine [generic compartment 1]. Genes: HI_1153 or  , . EC 2.4.2.8, 2.4.2.22
- hypoxanthine phosphoribosyltransferase: IMP + diphosphate <=> 5-phospho-alpha-D-ribose 1-diphosphate + hypoxanthine [generic compartment 1]. Genes: HI_1153 or  , . EC 2.4.2.8
- triphosphoribosyl-dephospho-CoA synthase: 3'-dephospho-CoA + ATP <=> adenine + 2'-(5''-triphospho-alpha-D-ribosyl)-3'-dephospho-CoA [generic compartment 1]. Genes: HI_0021. EC 2.4.2.52
- ATP phosphoribosyltransferase: diphosphate + 1-(5-phospho-beta-D-ribosyl)-ATP <=> 5-phospho-alpha-D-ribose 1-diphosphate + ATP [generic compartment 1]. Genes: HI_0468. EC 2.4.2.17
- starch synthase: [(1->4)-alpha-D-glucosyl](n) + ADP-alpha-D-glucose <=> [(1->4)-alpha-D-glucosyl](n+1) + ADP [generic compartment 1]. Genes: HI_1360. EC 2.4.1.21
- purine-nucleoside phosphorylase: alpha-D-ribose 1-phosphate + a purine nucleobase <=> a purine D-ribonucleoside + phosphate [generic compartment 1]. Genes: HI_0518. EC 2.4.2.1
- peptidoglycan glycosyltransferase: [GlcNAc-(1->4)-Mur2Ac(oyl-L-Ala-gamma-D-Glu-L-Lys-D-Ala-D-Ala)](n)-di-trans,octa-cis-undecaprenyl diphosphate + beta-D-GlcNAc-(1->4)-Mur2Ac(oyl-L-Ala-gamma-D-Glu-L-Lys-D-Ala-D-Ala)-di-trans,octa-cis-undecaprenyl diphosphate <=> [GlcNAc-(1->4)-Mur2Ac(oyl-L-Ala-gamma-D-Glu-L-Lys-D-Ala-D-Ala)](n+1)-di-trans,octa-cis-undecaprenyl diphosphate + di-trans,octa-cis-undecaprenyl diphosphate [generic compartment 1]. Genes: HI_1137 or HI_0831 or HI_0440 or HI_1725 or HI_0031. EC 2.4.99.28
- tRNA-guanosine(34) preQ1 transglycosylase: guanosine(34) in tRNA + 7-aminomethyl-7-carbaguanine <=> 7-aminomethyl-7-carbaguanosine(34) in tRNA + guanine [generic compartment 1]. Genes: HI_0244. EC 2.4.2.29
- S-adenosylmethionine:tRNA ribosyltransferase-isomerase: 7-aminomethyl-7-carbaguanosine(34) in tRNA + S-adenosyl-L-methionine <=> epoxyqueuosine(34) in tRNA + adenine + L-methionine [generic compartment 1]. Genes: HI_0245. EC 2.4.99.17
- purine-nucleoside phosphorylase: 2-deoxy-alpha-D-ribose 1-phosphate + a purine nucleobase <=> a purine 2'-deoxy-D-ribonucleoside + phosphate [generic compartment 1]. Genes: HI_0518. EC 2.4.2.1
- glycogen phosphorylase: [(1->4)-alpha-D-glucosyl](n) + phosphate <=> [(1->4)-alpha-D-glucosyl](n-1) + alpha-D-glucose 1-phosphate [generic compartment 1]. Genes: HI_1361. EC 2.4.1.1
- amidophosphoribosyltransferase: diphosphate + 5-phospho-beta-D-ribosylamine + L-glutamate <=> 5-phospho-alpha-D-ribose 1-diphosphate + L-glutamine + H2O [generic compartment 1]. Genes: HI_1207. EC 2.4.2.14
- S-methyl-5'-thioadenosine phosphorylase: S-methyl-5'-thioadenosine + phosphate <=> 5-(methylsulfanyl)-alpha-D-ribose 1-phosphate + adenine [generic compartment 1]. Genes: HI_0175. EC 2.4.2.28
- orotate phosphoribosyltransferase: orotidine 5'-phosphate + diphosphate <=> 5-phospho-alpha-D-ribose 1-diphosphate + orotate [generic compartment 1]. Genes: HI_0272. EC 2.4.2.10
- xanthine phosphoribosyltransferase: XMP + diphosphate <=> 5-phospho-alpha-D-ribose 1-diphosphate + xanthine [generic compartment 1]. Genes:  , . EC 2.4.2.22
- adenine phosphoribosyltransferase: diphosphate + AMP <=> 5-phospho-alpha-D-ribose 1-diphosphate + adenine [generic compartment 1]. Genes: HI_1230. EC 2.4.2.7
- anthranilate phosphoribosyltransferase: diphosphate + N-(5-phospho-beta-D-ribosyl)anthranilate <=> 5-phospho-alpha-D-ribose 1-diphosphate + anthranilate [generic compartment 1]. Genes: HI_1389. EC 2.4.2.18
- N-acetyllactosaminide alpha-2,3-sialyltransferase: CMP + an N-acetyl-alpha-neuraminyl-(2->3)-beta-D-galactosyl-(1->4)-N-acetyl-beta-D-glucosaminyl derivative <=> CMP-N-acetyl-beta-neuraminate + a beta-D-galactosyl-(1->4)-N-acetyl-beta-D-glucosaminyl derivative [generic compartment 1]. Genes: HI_1699. EC 2.4.3.6
- uridine phosphorylase: uridine + phosphate <=> alpha-D-ribose 1-phosphate + uracil [generic compartment 1]. Genes: HI_0280. EC 2.4.2.3
- lipid IVA 3-deoxy-D-manno-octulosonic acid transferase: alpha-Kdo-(2->6)-lipid IVA (E. coli) + CMP + H(+) <=> CMP-3-deoxy-beta-D-manno-octulosonate + lipid IVA (E. coli) [generic compartment 1]. Genes: HI_0652. EC 2.4.99.12
- undecaprenyldiphospho-muramoylpentapeptide beta-N-acetylglucosaminyltransferase: UDP + di-trans,octa-cis-undecaprenyl diphospho-[N-acetyl-alpha-D-glucosaminyl-(1->4)]-N-acetyl-alpha-D-muramoyl-L-alanyl-D-glutamyl-meso-2,6-diaminopimeloyl-D-alanyl-D-alanine + H(+) <=> UDP-N-acetyl-alpha-D-glucosamine + di-trans,octa-cis-undecaprenyl diphospho-N-acetyl-alpha-D-muramoyl-L-alanyl-D-glutamyl-meso-2,6-diaminopimeloyl-D-alanyl-D-alanine [generic compartment 1]. Genes: HI_1138. EC 2.4.1.227
- uracil phosphoribosyltransferase: diphosphate + UMP <=> 5-phospho-alpha-D-ribose 1-diphosphate + uracil [generic compartment 1]. Genes: HI_0459 or HI_1228. EC 2.4.2.9
- lipid-A-disaccharide synthase: UDP + a lipid A disaccharide <=> a lipid X + a UDP-2-N,3-O-bis[(3R)-3-hydroxyacyl]-alpha-D-glucosamine [generic compartment 1]. Genes: HI_1060. EC 2.4.1.182
- lipopolysaccharide heptosyltransferase II: ADP-L-glycero-beta-D-manno-heptose + an L-alpha-D-Hep-(1->5)-[alpha-Kdo-(2->4)]-alpha-Kdo-(2->6)-lipid A <=> ADP + an L-alpha-D-Hep-(1->3)-L-alpha-D-Hep-(1->5)-[alpha-Kdo-(2->4)]-alpha-Kdo-(2->6)-lipid A [generic compartment 1]. Genes: HI_1105. EC 2.4.99.24
